A KEGG organism pathway
Organism: Brevundimonas vitis (Prokaryotes > Bacteria > Alphaproteobacteria > Brevundimonas)
Derived from the reference map by orthology, which does not show that the pathway is active here.

## Genes
secY (JIP62_14365): preprotein translocase subunit SecY [K03076]
secE (JIP62_00475): preprotein translocase subunit SecE [K03073]
secG (JIP62_02345): preprotein translocase subunit SecG [K03075]
secD (JIP62_14705): protein translocase subunit SecD [K03072]
secF (JIP62_14710): protein translocase subunit SecF [K03074]
yajC (JIP62_14700): preprotein translocase subunit YajC [K03210]
yidC (JIP62_10975): membrane protein insertase YidC [K03217]
secA (JIP62_09365): preprotein translocase subunit SecA [K03070; EC 7.4.2.8]
secB (JIP62_09470): protein-export chaperone SecB [K03071]
ffh (JIP62_11760): signal recognition particle protein [K03106; EC 3.6.5.4]
ffs (JIP62_08305): signal recognition particle sRNA small type [K01983]
ftsY (JIP62_10310): signal recognition particle-docking protein FtsY [K03110]
JIP62_03750: twin-arginine translocase TatA/TatE family subunit [K03116]
tatB (JIP62_03745): twin-arginine translocase subunit TatB [K03117]
tatC (JIP62_03740): twin-arginine translocase subunit TatC [K03118]
lepB (JIP62_02040): signal peptidase I [K03100; EC 3.4.21.89]
lspA (JIP62_13825): signal peptidase II [K03101; EC 3.4.23.36]

The pathway described above: Protein export - Brevundimonas vitis
KEGG pathway bvit03060
Class: Genetic Information Processing > Folding, sorting and degradation
